Organism: Glycine soja
Source: PlantRegMap (part 1 of 4)
Method: promoter scan with the factor's binding motif, no further support

Genes with the motif in their promoter (6967):
glysoja_000006, glysoja_000016, glysoja_000021, glysoja_000031, glysoja_000037, glysoja_000038, glysoja_000043, glysoja_000046, glysoja_000050, glysoja_000052, glysoja_000063, glysoja_000076, glysoja_000079, glysoja_000097, glysoja_000107, glysoja_000108, glysoja_000128, glysoja_000136, glysoja_000139, glysoja_000147, glysoja_000151, glysoja_000153, glysoja_000155, glysoja_000161, glysoja_000168,
glysoja_000177, glysoja_000181, glysoja_000183, glysoja_000194, glysoja_000199, glysoja_000201, glysoja_000211, glysoja_000217, glysoja_000222, glysoja_000223, glysoja_000236, glysoja_000246, glysoja_000264, glysoja_000279, glysoja_000280, glysoja_000283, glysoja_000284, glysoja_000286, glysoja_000294, glysoja_000299, glysoja_000304, glysoja_000311, glysoja_000313, glysoja_000315, glysoja_000316,
glysoja_000320, glysoja_000322, glysoja_000325, glysoja_000347, glysoja_000354, glysoja_000365, glysoja_000369, glysoja_000378, glysoja_000380, glysoja_000392, glysoja_000404, glysoja_000408, glysoja_000411, glysoja_000415, glysoja_000425, glysoja_000428, glysoja_000445, glysoja_000446, glysoja_000457, glysoja_000486, glysoja_000487, glysoja_000491, glysoja_000492, glysoja_000493, glysoja_000494,
glysoja_000504, glysoja_000507, glysoja_000510, glysoja_000511, glysoja_000516, glysoja_000529, glysoja_000545, glysoja_000547, glysoja_000561, glysoja_000567, glysoja_000570, glysoja_000578, glysoja_000580, glysoja_000599, glysoja_000602, glysoja_000603, glysoja_000606, glysoja_000619, glysoja_000626, glysoja_000636, glysoja_000648, glysoja_000657, glysoja_000660, glysoja_000676, glysoja_000678,
glysoja_000684, glysoja_000689, glysoja_000691, glysoja_000702, glysoja_000704, glysoja_000705, glysoja_000712, glysoja_000718, glysoja_000719, glysoja_000721, glysoja_000730, glysoja_000741, glysoja_000747, glysoja_000755, glysoja_000785, glysoja_000786, glysoja_000788, glysoja_000795, glysoja_000804, glysoja_000814, glysoja_000817, glysoja_000825, glysoja_000829, glysoja_000849, glysoja_000850,
glysoja_000853, glysoja_000858, glysoja_000870, glysoja_000872, glysoja_000886, glysoja_000898, glysoja_000909, glysoja_000928, glysoja_000935, glysoja_000936, glysoja_000939, glysoja_000942, glysoja_000943, glysoja_000945, glysoja_000946, glysoja_000960, glysoja_000970, glysoja_000972, glysoja_000974, glysoja_000975, glysoja_000977, glysoja_000980, glysoja_000981, glysoja_000988, glysoja_000989,
glysoja_000999, glysoja_001019, glysoja_001024, glysoja_001028, glysoja_001040, glysoja_001043, glysoja_001046, glysoja_001062, glysoja_001063, glysoja_001064, glysoja_001075, glysoja_001082, glysoja_001083, glysoja_001090, glysoja_001096, glysoja_001097, glysoja_001099, glysoja_001105, glysoja_001106, glysoja_001108, glysoja_001120, glysoja_001126, glysoja_001128, glysoja_001129, glysoja_001132,
glysoja_001159, glysoja_001160, glysoja_001165, glysoja_001174, glysoja_001189, glysoja_001191, glysoja_001192, glysoja_001194, glysoja_001206, glysoja_001207, glysoja_001209, glysoja_001231, glysoja_001234, glysoja_001236, glysoja_001246, glysoja_001251, glysoja_001259, glysoja_001266, glysoja_001268, glysoja_001298, glysoja_001299, glysoja_001313, glysoja_001320, glysoja_001321, glysoja_001323,
glysoja_001325, glysoja_001337, glysoja_001340, glysoja_001342, glysoja_001343, glysoja_001345, glysoja_001351, glysoja_001361, glysoja_001366, glysoja_001371, glysoja_001372, glysoja_001381, glysoja_001387, glysoja_001389, glysoja_001406, glysoja_001408, glysoja_001414, glysoja_001415, glysoja_001419, glysoja_001426, glysoja_001428, glysoja_001429, glysoja_001436, glysoja_001438, glysoja_001439,
glysoja_001441, glysoja_001447, glysoja_001448, glysoja_001451, glysoja_001462, glysoja_001465, glysoja_001472, glysoja_001481, glysoja_001485, glysoja_001486, glysoja_001492, glysoja_001499, glysoja_001501, glysoja_001502, glysoja_001504, glysoja_001505, glysoja_001507, glysoja_001527, glysoja_001529, glysoja_001537, glysoja_001549, glysoja_001572, glysoja_001579, glysoja_001586, glysoja_001587,
glysoja_001610, glysoja_001615, glysoja_001617, glysoja_001621, glysoja_001628, glysoja_001630, glysoja_001632, glysoja_001643, glysoja_001649, glysoja_001651, glysoja_001664, glysoja_001668, glysoja_001676, glysoja_001681, glysoja_001691, glysoja_001696, glysoja_001708, glysoja_001719, glysoja_001730, glysoja_001732, glysoja_001754, glysoja_001758, glysoja_001779, glysoja_001782, glysoja_001790,
glysoja_001813, glysoja_001822, glysoja_001824, glysoja_001825, glysoja_001833, glysoja_001842, glysoja_001846, glysoja_001849, glysoja_001854, glysoja_001856, glysoja_001859, glysoja_001860, glysoja_001861, glysoja_001864, glysoja_001867, glysoja_001875, glysoja_001877, glysoja_001880, glysoja_001893, glysoja_001924, glysoja_001926, glysoja_001928, glysoja_001929, glysoja_001931, glysoja_001943,
glysoja_001945, glysoja_001948, glysoja_001952, glysoja_001957, glysoja_001965, glysoja_001966, glysoja_001986, glysoja_001988, glysoja_001992, glysoja_001996, glysoja_002001, glysoja_002005, glysoja_002018, glysoja_002028, glysoja_002029, glysoja_002033, glysoja_002042, glysoja_002047, glysoja_002049, glysoja_002054, glysoja_002056, glysoja_002067, glysoja_002069, glysoja_002070, glysoja_002073,
glysoja_002078, glysoja_002080, glysoja_002085, glysoja_002090, glysoja_002101, glysoja_002102, glysoja_002104, glysoja_002107, glysoja_002109, glysoja_002113, glysoja_002115, glysoja_002142, glysoja_002144, glysoja_002146, glysoja_002155, glysoja_002156, glysoja_002170, glysoja_002172, glysoja_002188, glysoja_002213, glysoja_002222, glysoja_002223, glysoja_002227, glysoja_002233, glysoja_002244,
glysoja_002245, glysoja_002250, glysoja_002253, glysoja_002260, glysoja_002261, glysoja_002262, glysoja_002263, glysoja_002267, glysoja_002292, glysoja_002295, glysoja_002297, glysoja_002299, glysoja_002301, glysoja_002306, glysoja_002308, glysoja_002334, glysoja_002335, glysoja_002348, glysoja_002353, glysoja_002354, glysoja_002368, glysoja_002384, glysoja_002388, glysoja_002391, glysoja_002406,
glysoja_002419, glysoja_002424, glysoja_002430, glysoja_002453, glysoja_002456, glysoja_002463, glysoja_002464, glysoja_002467, glysoja_002478, glysoja_002480, glysoja_002490, glysoja_002491, glysoja_002507, glysoja_002510, glysoja_002511, glysoja_002512, glysoja_002514, glysoja_002515, glysoja_002519, glysoja_002543, glysoja_002553, glysoja_002559, glysoja_002576, glysoja_002579, glysoja_002595,
glysoja_002609, glysoja_002613, glysoja_002646, glysoja_002647, glysoja_002679, glysoja_002681, glysoja_002685, glysoja_002692, glysoja_002695, glysoja_002698, glysoja_002702, glysoja_002718, glysoja_002724, glysoja_002740, glysoja_002747, glysoja_002751, glysoja_002755, glysoja_002763, glysoja_002767, glysoja_002769, glysoja_002781, glysoja_002790, glysoja_002794, glysoja_002797, glysoja_002798,
glysoja_002799, glysoja_002807, glysoja_002811, glysoja_002814, glysoja_002816, glysoja_002829, glysoja_002831, glysoja_002833, glysoja_002834, glysoja_002842, glysoja_002844, glysoja_002845, glysoja_002853, glysoja_002854, glysoja_002855, glysoja_002857, glysoja_002862, glysoja_002873, glysoja_002878, glysoja_002889, glysoja_002894, glysoja_002900, glysoja_002904, glysoja_002908, glysoja_002919,
glysoja_002923, glysoja_002932, glysoja_002939, glysoja_002956, glysoja_002964, glysoja_002968, glysoja_002974, glysoja_002980, glysoja_002985, glysoja_002992, glysoja_003003, glysoja_003014, glysoja_003021, glysoja_003025, glysoja_003026, glysoja_003027, glysoja_003031, glysoja_003052, glysoja_003055, glysoja_003057, glysoja_003063, glysoja_003068, glysoja_003075, glysoja_003082, glysoja_003089,
glysoja_003098, glysoja_003100, glysoja_003104, glysoja_003122, glysoja_003123, glysoja_003130, glysoja_003131, glysoja_003134, glysoja_003139, glysoja_003141, glysoja_003146, glysoja_003149, glysoja_003151, glysoja_003157, glysoja_003161, glysoja_003178, glysoja_003186, glysoja_003187, glysoja_003193, glysoja_003195, glysoja_003202, glysoja_003211, glysoja_003220, glysoja_003222, glysoja_003223,
glysoja_003232, glysoja_003239, glysoja_003259, glysoja_003260, glysoja_003267, glysoja_003271, glysoja_003311, glysoja_003315, glysoja_003324, glysoja_003356, glysoja_003360, glysoja_003363, glysoja_003368, glysoja_003371, glysoja_003377, glysoja_003382, glysoja_003383, glysoja_003391, glysoja_003402, glysoja_003403, glysoja_003410, glysoja_003423, glysoja_003434, glysoja_003438, glysoja_003440,
glysoja_003444, glysoja_003452, glysoja_003457, glysoja_003467, glysoja_003470, glysoja_003475, glysoja_003480, glysoja_003485, glysoja_003493, glysoja_003503, glysoja_003504, glysoja_003507, glysoja_003510, glysoja_003514, glysoja_003515, glysoja_003528, glysoja_003535, glysoja_003536, glysoja_003538, glysoja_003539, glysoja_003543, glysoja_003552, glysoja_003553, glysoja_003556, glysoja_003557,
glysoja_003579, glysoja_003582, glysoja_003611, glysoja_003615, glysoja_003661, glysoja_003668, glysoja_003685, glysoja_003686, glysoja_003691, glysoja_003713, glysoja_003732, glysoja_003733, glysoja_003754, glysoja_003767, glysoja_003769, glysoja_003772, glysoja_003783, glysoja_003784, glysoja_003788, glysoja_003798, glysoja_003801, glysoja_003808, glysoja_003820, glysoja_003825, glysoja_003826,
glysoja_003832, glysoja_003835, glysoja_003836, glysoja_003840, glysoja_003842, glysoja_003850, glysoja_003851, glysoja_003869, glysoja_003872, glysoja_003896, glysoja_003908, glysoja_003913, glysoja_003935, glysoja_003950, glysoja_003958, glysoja_003972, glysoja_003979, glysoja_004000, glysoja_004004, glysoja_004008, glysoja_004018, glysoja_004021, glysoja_004050, glysoja_004054, glysoja_004056,
glysoja_004061, glysoja_004062, glysoja_004065, glysoja_004075, glysoja_004091, glysoja_004092, glysoja_004098, glysoja_004101, glysoja_004106, glysoja_004120, glysoja_004121, glysoja_004126, glysoja_004127, glysoja_004128, glysoja_004132, glysoja_004145, glysoja_004157, glysoja_004169, glysoja_004190, glysoja_004208, glysoja_004212, glysoja_004219, glysoja_004221, glysoja_004235, glysoja_004243,
glysoja_004245, glysoja_004248, glysoja_004250, glysoja_004254, glysoja_004263, glysoja_004276, glysoja_004280, glysoja_004283, glysoja_004295, glysoja_004302, glysoja_004319, glysoja_004325, glysoja_004326, glysoja_004337, glysoja_004340, glysoja_004341, glysoja_004362, glysoja_004363, glysoja_004367, glysoja_004372, glysoja_004386, glysoja_004392, glysoja_004405, glysoja_004418, glysoja_004420,
glysoja_004432, glysoja_004440, glysoja_004447, glysoja_004460, glysoja_004464, glysoja_004467, glysoja_004475, glysoja_004479, glysoja_004480, glysoja_004485, glysoja_004486, glysoja_004487, glysoja_004497, glysoja_004518, glysoja_004521, glysoja_004527, glysoja_004529, glysoja_004544, glysoja_004547, glysoja_004579, glysoja_004580, glysoja_004582, glysoja_004591, glysoja_004597, glysoja_004600,
glysoja_004602, glysoja_004607, glysoja_004608, glysoja_004615, glysoja_004622, glysoja_004635, glysoja_004639, glysoja_004648, glysoja_004652, glysoja_004654, glysoja_004660, glysoja_004665, glysoja_004668, glysoja_004669, glysoja_004678, glysoja_004681, glysoja_004682, glysoja_004692, glysoja_004711, glysoja_004712, glysoja_004718, glysoja_004738, glysoja_004745, glysoja_004754, glysoja_004763,
glysoja_004764, glysoja_004768, glysoja_004778, glysoja_004785, glysoja_004793, glysoja_004794, glysoja_004806, glysoja_004809, glysoja_004813, glysoja_004818, glysoja_004820, glysoja_004824, glysoja_004830, glysoja_004831, glysoja_004847, glysoja_004859, glysoja_004862, glysoja_004865, glysoja_004871, glysoja_004888, glysoja_004905, glysoja_004914, glysoja_004918, glysoja_004923, glysoja_004924,
glysoja_004926, glysoja_004929, glysoja_004946, glysoja_004957, glysoja_004967, glysoja_004983, glysoja_004984, glysoja_004995, glysoja_005008, glysoja_005009, glysoja_005015, glysoja_005029, glysoja_005030, glysoja_005048, glysoja_005054, glysoja_005062, glysoja_005070, glysoja_005075, glysoja_005080, glysoja_005081, glysoja_005087, glysoja_005094, glysoja_005095, glysoja_005102, glysoja_005105,
glysoja_005107, glysoja_005108, glysoja_005109, glysoja_005115, glysoja_005135, glysoja_005136, glysoja_005142, glysoja_005168, glysoja_005169, glysoja_005171, glysoja_005180, glysoja_005183, glysoja_005185, glysoja_005186, glysoja_005194, glysoja_005196, glysoja_005197, glysoja_005198, glysoja_005205, glysoja_005211, glysoja_005225, glysoja_005226, glysoja_005231, glysoja_005232, glysoja_005238,
glysoja_005246, glysoja_005247, glysoja_005250, glysoja_005253, glysoja_005259, glysoja_005260, glysoja_005265, glysoja_005272, glysoja_005273, glysoja_005278, glysoja_005290, glysoja_005303, glysoja_005305, glysoja_005307, glysoja_005309, glysoja_005316, glysoja_005324, glysoja_005325, glysoja_005330, glysoja_005332, glysoja_005336, glysoja_005347, glysoja_005348, glysoja_005360, glysoja_005361,
glysoja_005380, glysoja_005397, glysoja_005419, glysoja_005442, glysoja_005443, glysoja_005445, glysoja_005450, glysoja_005453, glysoja_005460, glysoja_005462, glysoja_005464, glysoja_005465, glysoja_005473, glysoja_005481, glysoja_005482, glysoja_005490, glysoja_005499, glysoja_005500, glysoja_005502, glysoja_005504, glysoja_005512, glysoja_005522, glysoja_005523, glysoja_005530, glysoja_005532,
glysoja_005536, glysoja_005537, glysoja_005544, glysoja_005552, glysoja_005555, glysoja_005565, glysoja_005571, glysoja_005577, glysoja_005578, glysoja_005580, glysoja_005591, glysoja_005601, glysoja_005631, glysoja_005635, glysoja_005637, glysoja_005645, glysoja_005648, glysoja_005665, glysoja_005668, glysoja_005681, glysoja_005682, glysoja_005685, glysoja_005686, glysoja_005688, glysoja_005692,
glysoja_005698, glysoja_005699, glysoja_005704, glysoja_005706, glysoja_005711, glysoja_005731, glysoja_005735, glysoja_005742, glysoja_005743, glysoja_005756, glysoja_005758, glysoja_005761, glysoja_005762, glysoja_005767, glysoja_005772, glysoja_005777, glysoja_005789, glysoja_005803, glysoja_005811, glysoja_005820, glysoja_005826, glysoja_005829, glysoja_005834, glysoja_005836, glysoja_005840,
glysoja_005847, glysoja_005852, glysoja_005854, glysoja_005870, glysoja_005871, glysoja_005877, glysoja_005888, glysoja_005895, glysoja_005897, glysoja_005902, glysoja_005911, glysoja_005920, glysoja_005930, glysoja_005936, glysoja_005943, glysoja_005947, glysoja_005948, glysoja_005950, glysoja_005963, glysoja_005995, glysoja_006013, glysoja_006015, glysoja_006017, glysoja_006027, glysoja_006050,
glysoja_006064, glysoja_006067, glysoja_006070, glysoja_006075, glysoja_006082, glysoja_006085, glysoja_006095, glysoja_006098, glysoja_006107, glysoja_006111, glysoja_006115, glysoja_006133, glysoja_006134, glysoja_006138, glysoja_006158, glysoja_006164, glysoja_006166, glysoja_006168, glysoja_006170, glysoja_006176, glysoja_006179, glysoja_006188, glysoja_006190, glysoja_006194, glysoja_006238,
glysoja_006245, glysoja_006246, glysoja_006272, glysoja_006292, glysoja_006299, glysoja_006304, glysoja_006312, glysoja_006313, glysoja_006315, glysoja_006317, glysoja_006338, glysoja_006339, glysoja_006342, glysoja_006343, glysoja_006344, glysoja_006352, glysoja_006357, glysoja_006360, glysoja_006362, glysoja_006376, glysoja_006381, glysoja_006402, glysoja_006405, glysoja_006417, glysoja_006418,
glysoja_006431, glysoja_006440, glysoja_006442, glysoja_006444, glysoja_006456, glysoja_006462, glysoja_006463, glysoja_006470, glysoja_006472, glysoja_006473, glysoja_006481, glysoja_006484, glysoja_006485, glysoja_006487, glysoja_006496, glysoja_006505, glysoja_006517, glysoja_006524, glysoja_006528, glysoja_006541, glysoja_006542, glysoja_006544, glysoja_006551, glysoja_006552, glysoja_006555,
glysoja_006571, glysoja_006574, glysoja_006575, glysoja_006580, glysoja_006583, glysoja_006593, glysoja_006595, glysoja_006604, glysoja_006607, glysoja_006621, glysoja_006622, glysoja_006629, glysoja_006634, glysoja_006641, glysoja_006642, glysoja_006645, glysoja_006648, glysoja_006653, glysoja_006656, glysoja_006662, glysoja_006663, glysoja_006670, glysoja_006671, glysoja_006680, glysoja_006686,
glysoja_006698, glysoja_006699, glysoja_006702, glysoja_006712, glysoja_006716, glysoja_006721, glysoja_006726, glysoja_006727, glysoja_006738, glysoja_006749, glysoja_006755, glysoja_006756, glysoja_006772, glysoja_006773, glysoja_006794, glysoja_006804, glysoja_006810, glysoja_006814, glysoja_006815, glysoja_006829, glysoja_006830, glysoja_006847, glysoja_006850, glysoja_006867, glysoja_006874,
glysoja_006878, glysoja_006879, glysoja_006881, glysoja_006893, glysoja_006894, glysoja_006896, glysoja_006907, glysoja_006923, glysoja_006924, glysoja_006943, glysoja_006955, glysoja_006965, glysoja_006978, glysoja_006982, glysoja_006986, glysoja_006993, glysoja_006995, glysoja_007000, glysoja_007001, glysoja_007007, glysoja_007012, glysoja_007019, glysoja_007023, glysoja_007036, glysoja_007043,
glysoja_007046, glysoja_007051, glysoja_007056, glysoja_007057, glysoja_007059, glysoja_007066, glysoja_007071, glysoja_007072, glysoja_007076, glysoja_007077, glysoja_007081, glysoja_007092, glysoja_007096, glysoja_007106, glysoja_007107, glysoja_007118, glysoja_007129, glysoja_007140, glysoja_007144, glysoja_007160, glysoja_007162, glysoja_007169, glysoja_007171, glysoja_007183, glysoja_007199,
glysoja_007214, glysoja_007221, glysoja_007222, glysoja_007225, glysoja_007235, glysoja_007238, glysoja_007242, glysoja_007244, glysoja_007247, glysoja_007248, glysoja_007255, glysoja_007256, glysoja_007267, glysoja_007271, glysoja_007302, glysoja_007312, glysoja_007331, glysoja_007335, glysoja_007340, glysoja_007341, glysoja_007354, glysoja_007359, glysoja_007383, glysoja_007387, glysoja_007395,
glysoja_007409, glysoja_007415, glysoja_007419, glysoja_007422, glysoja_007437, glysoja_007441, glysoja_007447, glysoja_007451, glysoja_007452, glysoja_007459, glysoja_007462, glysoja_007474, glysoja_007476, glysoja_007477, glysoja_007482, glysoja_007485, glysoja_007488, glysoja_007489, glysoja_007490, glysoja_007505, glysoja_007550, glysoja_007556, glysoja_007568, glysoja_007580, glysoja_007586,
glysoja_007609, glysoja_007618, glysoja_007655, glysoja_007656, glysoja_007665, glysoja_007671, glysoja_007674, glysoja_007677, glysoja_007682, glysoja_007684, glysoja_007703, glysoja_007707, glysoja_007710, glysoja_007711, glysoja_007722, glysoja_007723, glysoja_007728, glysoja_007732, glysoja_007735, glysoja_007736, glysoja_007739, glysoja_007740, glysoja_007751, glysoja_007760, glysoja_007761,
glysoja_007768, glysoja_007770, glysoja_007772, glysoja_007783, glysoja_007786, glysoja_007789, glysoja_007809, glysoja_007810, glysoja_007811, glysoja_007815, glysoja_007817, glysoja_007833, glysoja_007837, glysoja_007841, glysoja_007846, glysoja_007847, glysoja_007852, glysoja_007853, glysoja_007856, glysoja_007860, glysoja_007870, glysoja_007873, glysoja_007875, glysoja_007877, glysoja_007879,
glysoja_007892, glysoja_007897, glysoja_007904, glysoja_007907, glysoja_007909, glysoja_007921, glysoja_007924, glysoja_007930, glysoja_007945, glysoja_007949, glysoja_007956, glysoja_007961, glysoja_007970, glysoja_007971, glysoja_007978, glysoja_007982, glysoja_007995, glysoja_008019, glysoja_008030, glysoja_008034, glysoja_008037, glysoja_008067, glysoja_008073, glysoja_008088, glysoja_008089,
glysoja_008095, glysoja_008101, glysoja_008107, glysoja_008113, glysoja_008119, glysoja_008141, glysoja_008144, glysoja_008145, glysoja_008151, glysoja_008160, glysoja_008161, glysoja_008163, glysoja_008168, glysoja_008170, glysoja_008175, glysoja_008183, glysoja_008197, glysoja_008202, glysoja_008212, glysoja_008215, glysoja_008226, glysoja_008236, glysoja_008244, glysoja_008252, glysoja_008258,
glysoja_008262, glysoja_008278, glysoja_008284, glysoja_008286, glysoja_008287, glysoja_008296, glysoja_008306, glysoja_008324, glysoja_008325, glysoja_008326, glysoja_008327, glysoja_008334, glysoja_008346, glysoja_008359, glysoja_008397, glysoja_008399, glysoja_008404, glysoja_008410, glysoja_008421, glysoja_008427, glysoja_008432, glysoja_008443, glysoja_008458, glysoja_008463, glysoja_008465,
glysoja_008466, glysoja_008474, glysoja_008488, glysoja_008492, glysoja_008497, glysoja_008506, glysoja_008513, glysoja_008518, glysoja_008527, glysoja_008531, glysoja_008587, glysoja_008591, glysoja_008597, glysoja_008604, glysoja_008615, glysoja_008632, glysoja_008633, glysoja_008647, glysoja_008650, glysoja_008657, glysoja_008660, glysoja_008672, glysoja_008673, glysoja_008678, glysoja_008684,
glysoja_008689, glysoja_008693, glysoja_008702, glysoja_008706, glysoja_008709, glysoja_008710, glysoja_008714, glysoja_008724, glysoja_008731, glysoja_008733, glysoja_008745, glysoja_008751, glysoja_008755, glysoja_008770, glysoja_008773, glysoja_008783, glysoja_008784, glysoja_008786, glysoja_008788, glysoja_008793, glysoja_008815, glysoja_008821, glysoja_008825, glysoja_008830, glysoja_008834,
glysoja_008842, glysoja_008847, glysoja_008876, glysoja_008878, glysoja_008882, glysoja_008888, glysoja_008900, glysoja_008907, glysoja_008908, glysoja_008913, glysoja_008920, glysoja_008921, glysoja_008927, glysoja_008931, glysoja_008940, glysoja_008959, glysoja_008965, glysoja_008972, glysoja_008979, glysoja_008980, glysoja_008985, glysoja_008986, glysoja_008987, glysoja_008988, glysoja_008991,
glysoja_008994, glysoja_009005, glysoja_009007, glysoja_009010, glysoja_009016, glysoja_009030, glysoja_009035, glysoja_009036, glysoja_009037, glysoja_009050, glysoja_009060, glysoja_009065, glysoja_009069, glysoja_009075, glysoja_009081, glysoja_009083, glysoja_009094, glysoja_009095, glysoja_009106, glysoja_009107, glysoja_009110, glysoja_009118, glysoja_009150, glysoja_009169, glysoja_009173,
glysoja_009186, glysoja_009208, glysoja_009216, glysoja_009217, glysoja_009222, glysoja_009251, glysoja_009252, glysoja_009256, glysoja_009266, glysoja_009267, glysoja_009268, glysoja_009273, glysoja_009274, glysoja_009282, glysoja_009285, glysoja_009287, glysoja_009290, glysoja_009294, glysoja_009295, glysoja_009298, glysoja_009302, glysoja_009303, glysoja_009317, glysoja_009327, glysoja_009332,
glysoja_009345, glysoja_009346, glysoja_009364, glysoja_009365, glysoja_009375, glysoja_009380, glysoja_009383, glysoja_009402, glysoja_009405, glysoja_009406, glysoja_009416, glysoja_009418, glysoja_009426, glysoja_009431, glysoja_009437, glysoja_009443, glysoja_009453, glysoja_009454, glysoja_009457, glysoja_009463, glysoja_009464, glysoja_009465, glysoja_009479, glysoja_009480, glysoja_009483,
glysoja_009487, glysoja_009501, glysoja_009504, glysoja_009506, glysoja_009510, glysoja_009534, glysoja_009538, glysoja_009544, glysoja_009545, glysoja_009554, glysoja_009556, glysoja_009557, glysoja_009566, glysoja_009571, glysoja_009574, glysoja_009576, glysoja_009580, glysoja_009588, glysoja_009591, glysoja_009596, glysoja_009631, glysoja_009636, glysoja_009639, glysoja_009641, glysoja_009643,
glysoja_009646, glysoja_009650, glysoja_009653, glysoja_009674, glysoja_009680, glysoja_009681, glysoja_009692, glysoja_009722, glysoja_009736, glysoja_009746, glysoja_009757, glysoja_009763, glysoja_009764, glysoja_009766, glysoja_009768, glysoja_009774, glysoja_009775, glysoja_009779, glysoja_009782, glysoja_009794, glysoja_009796, glysoja_009799, glysoja_009803, glysoja_009811, glysoja_009815,
glysoja_009831, glysoja_009835, glysoja_009836, glysoja_009842, glysoja_009843, glysoja_009855, glysoja_009860, glysoja_009863, glysoja_009864, glysoja_009870, glysoja_009871, glysoja_009873, glysoja_009888, glysoja_009890, glysoja_009894, glysoja_009898, glysoja_009911, glysoja_009912, glysoja_009924, glysoja_009929, glysoja_009937, glysoja_009960, glysoja_009970, glysoja_009975, glysoja_009984,
glysoja_009992, glysoja_009995, glysoja_010029, glysoja_010033, glysoja_010036, glysoja_010038, glysoja_010046, glysoja_010047, glysoja_010053, glysoja_010057, glysoja_010064, glysoja_010070, glysoja_010074, glysoja_010080, glysoja_010087, glysoja_010098, glysoja_010103, glysoja_010104, glysoja_010107, glysoja_010112, glysoja_010120, glysoja_010122, glysoja_010125, glysoja_010139, glysoja_010141,
glysoja_010156, glysoja_010174, glysoja_010196, glysoja_010214, glysoja_010228, glysoja_010231, glysoja_010244, glysoja_010257, glysoja_010260, glysoja_010268, glysoja_010270, glysoja_010274, glysoja_010276, glysoja_010281, glysoja_010284, glysoja_010293, glysoja_010296, glysoja_010298, glysoja_010321, glysoja_010331, glysoja_010347, glysoja_010382, glysoja_010385, glysoja_010390, glysoja_010404,
glysoja_010406, glysoja_010416, glysoja_010420, glysoja_010423, glysoja_010439, glysoja_010443, glysoja_010449, glysoja_010452, glysoja_010459, glysoja_010465, glysoja_010468, glysoja_010469, glysoja_010477, glysoja_010483, glysoja_010493, glysoja_010503, glysoja_010506, glysoja_010532, glysoja_010535, glysoja_010541, glysoja_010547, glysoja_010560, glysoja_010561, glysoja_010563, glysoja_010570,
glysoja_010579, glysoja_010580, glysoja_010585, glysoja_010592, glysoja_010612, glysoja_010616, glysoja_010630, glysoja_010635, glysoja_010641, glysoja_010654, glysoja_010655, glysoja_010656, glysoja_010657, glysoja_010677, glysoja_010679, glysoja_010682, glysoja_010686, glysoja_010699, glysoja_010700, glysoja_010701, glysoja_010703, glysoja_010704, glysoja_010722, glysoja_010734, glysoja_010735,
glysoja_010742, glysoja_010746, glysoja_010748, glysoja_010775, glysoja_010789, glysoja_010813, glysoja_010815, glysoja_010821, glysoja_010834, glysoja_010837, glysoja_010853, glysoja_010857, glysoja_010874, glysoja_010888, glysoja_010889, glysoja_010893, glysoja_010898, glysoja_010901, glysoja_010902, glysoja_010911, glysoja_010943, glysoja_010965, glysoja_010970, glysoja_010972, glysoja_010982,
glysoja_010991, glysoja_010994, glysoja_010995, glysoja_010997, glysoja_011005, glysoja_011016, glysoja_011033, glysoja_011037, glysoja_011039, glysoja_011042, glysoja_011047, glysoja_011056, glysoja_011058, glysoja_011062, glysoja_011063, glysoja_011069, glysoja_011084, glysoja_011086, glysoja_011096, glysoja_011112, glysoja_011118, glysoja_011120, glysoja_011121, glysoja_011125, glysoja_011126,
glysoja_011127, glysoja_011142, glysoja_011144, glysoja_011147, glysoja_011148, glysoja_011153, glysoja_011177, glysoja_011184, glysoja_011189, glysoja_011194, glysoja_011199, glysoja_011208, glysoja_011212, glysoja_011213, glysoja_011215, glysoja_011224, glysoja_011225, glysoja_011229, glysoja_011230, glysoja_011233, glysoja_011240, glysoja_011245, glysoja_011247, glysoja_011261, glysoja_011273,
glysoja_011274, glysoja_011276, glysoja_011280, glysoja_011281, glysoja_011292, glysoja_011295, glysoja_011321, glysoja_011323, glysoja_011334, glysoja_011339, glysoja_011360, glysoja_011367, glysoja_011381, glysoja_011384, glysoja_011390, glysoja_011392, glysoja_011396, glysoja_011397, glysoja_011399, glysoja_011408, glysoja_011416, glysoja_011437, glysoja_011443, glysoja_011456, glysoja_011471,
glysoja_011493, glysoja_011494, glysoja_011496, glysoja_011503, glysoja_011504, glysoja_011514, glysoja_011516, glysoja_011540, glysoja_011552, glysoja_011566, glysoja_011568, glysoja_011569, glysoja_011574, glysoja_011575, glysoja_011577, glysoja_011578, glysoja_011589, glysoja_011590, glysoja_011606, glysoja_011607, glysoja_011617, glysoja_011621, glysoja_011625, glysoja_011626, glysoja_011629,
glysoja_011633, glysoja_011661, glysoja_011664, glysoja_011668, glysoja_011678, glysoja_011684, glysoja_011688, glysoja_011692, glysoja_011697, glysoja_011703, glysoja_011706, glysoja_011708, glysoja_011712, glysoja_011720, glysoja_011722, glysoja_011729, glysoja_011734, glysoja_011736, glysoja_011737, glysoja_011746, glysoja_011772, glysoja_011773, glysoja_011778, glysoja_011786, glysoja_011789,
glysoja_011800, glysoja_011808, glysoja_011825, glysoja_011833, glysoja_011837, glysoja_011844, glysoja_011852, glysoja_011854, glysoja_011857, glysoja_011863, glysoja_011864, glysoja_011867, glysoja_011870, glysoja_011872, glysoja_011878, glysoja_011890, glysoja_011891, glysoja_011910, glysoja_011911, glysoja_011912, glysoja_011914, glysoja_011923, glysoja_011928, glysoja_011937, glysoja_011944

Regulon: glysoja_006868 targets
